Lipid metabolism > glycerolipid biosynthesis > phosphatidylglycerol > phosphatidylglycerophosphate synthase (PGPS)
Oryza brachyantha, MapMan bin assignment (PLAZA 5.0)

Identifier: 5.2.7.2
Parent bin: Lipid metabolism > glycerolipid biosynthesis > phosphatidylglycerol

Genes assigned to this bin (1):
- OB03G23010
